Gluconeogenesis in Lentisphaeria bacterium

Genome GCA_022009855.1 (Other_Bacteria); 2 of 6 orthologous groups present.

- PckG, Phosphoenolpyruvate carboxykinase, GTP-dependent (COG1274; EC 4.1.1.32): L6W00_09010 (UKI33552.1, 614 aa)
- SuhB, Archaeal fructose-1,6-bisphosphatase (COG0483; EC 3.1.3.11): L6W00_18365 (UKI34748.1, 235 aa), L6W00_21925 (UKI30568.1, 257 aa)
Not found in this genome: PpsA (COG0574), PckA (COG1866), Fbp (COG0158), FbpC (COG3855)
